A KEGG organism pathway
Organism: Lacimicrobium alkaliphilum (Prokaryotes > Bacteria > other Gammaproteobacteria > Lacimicrobium)
Genes are placed on KEGG's reference pathway by orthology. The organism may not use every step.

[Reaction sequence 1]
1. L-Glutamate => 4-Aminobutanoate. L-Glutamate <=> 4-Aminobutanoate + CO2 (R00261, EC 4.1.1.15). Catalysed by glutamate decarboxylase: AT746_02325.
2. 4-Aminobutanoate <=> Succinate semialdehyde. 4-Aminobutanoate + 2-Oxoglutarate <=> Succinate semialdehyde + L-Glutamate (R01648, EC 2.6.1.19). Catalysed by 4-aminobutyrate aminotransferase / (S)-3-amino-2-methylpropionate transaminase / 5-aminovalerate transaminase: AT746_00700.
3. Succinate semialdehyde => Succinate. Succinate semialdehyde + NAD+ + H2O <=> Succinate + NADH + H+ (R00713, EC 1.2.1.16). Catalysed by succinate-semialdehyde dehydrogenase / glutarate-semialdehyde dehydrogenase: gabD (AT746_00695). Alternatively: Succinate semialdehyde + NADP+ + H2O <=> Succinate + NADPH + H+ (R00714, EC 1.2.1.16, 1.2.1.79). Catalysed by succinate-semialdehyde dehydrogenase / glutarate-semialdehyde dehydrogenase: gabD.

[Reaction sequence 2 (genes listed for only part of it)]
1. Acetyl-CoA <=> Acetoacetyl-CoA. 2 Acetyl-CoA <=> CoA + Acetoacetyl-CoA (R00238, EC 2.3.1.9). Catalysed by acetyl-CoA C-acetyltransferase: AT746_17445, AT746_17450, AT746_08770.
2. Acetoacetyl-CoA + Acetyl-CoA => (S)-3-Hydroxy-3-methylglutaryl-CoA. Reaction R01978. No gene is listed for this step.
3. (S)-3-Hydroxy-3-methylglutaryl-CoA => Acetoacetate + Acetyl-CoA. (S)-3-Hydroxy-3-methylglutaryl-CoA <=> Acetyl-CoA + Acetoacetate (R01360, EC 4.1.3.4). Catalysed by hydroxymethylglutaryl-CoA lyase: AT746_08740.
4. Acetoacetate <=> (R)-3-Hydroxybutanoate. (R)-3-Hydroxybutanoate + NAD+ <=> Acetoacetate + NADH + H+ (R01361, EC 1.1.1.30). Catalysed by 3-hydroxybutyrate dehydrogenase: AT746_08660.
5. From the product of step 3: Acetoacetate => Acetone. Reaction R01366. No gene is listed for this step.

[Further reactions]
  Acetoacetate <=> Acetoacetyl-CoA. Succinyl-CoA + Acetoacetate <=> Succinate + Acetoacetyl-CoA (R00410, EC 2.8.3.5). Catalysed by 3-oxoacid CoA-transferase subunit A: AT746_10455; 3-oxoacid CoA-transferase subunit B: AT746_10460.
  Succinate <=> Fumarate. Quinone + Succinate <=> Hydroquinone + Fumarate (R02164, EC 1.3.5.1). Catalysed by succinate dehydrogenase flavoprotein subunit: sdhA (AT746_08580); succinate dehydrogenase iron-sulfur subunit: sdhB (AT746_08585); succinate dehydrogenase cytochrome b subunit: AT746_08570; succinate dehydrogenase membrane anchor subunit: sdhD (AT746_08575).
  Pyruvate => (S)-2-Acetolactate. (S)-2-Acetolactate + CO2 <=> 2 Pyruvate (R00226, EC 2.2.1.6). Catalysed by acetolactate synthase I/II/III large subunit: AT746_19315, AT746_01365, AT746_18125; acetolactate synthase I/III small subunit: ilvH (AT746_18130); acetolactate synthase II small subunit: AT746_19320.
  Butanal => Butanoyl-CoA. Butanal + CoA + NAD+ <=> Butanoyl-CoA + NADH + H+ (R01172, EC 1.2.1.10, 1.2.1.87). Catalysed by acetaldehyde/propanal dehydrogenase: AT746_01295.
  Crotonoyl-CoA => Butanoyl-CoA. Butanoyl-CoA + NAD+ <=> Crotonoyl-CoA + NADH + H+ (R01171, EC 1.3.1.44). Catalysed by enoyl-[acyl-carrier protein] reductase / trans-2-enoyl-CoA reductase (NAD+): AT746_03830.
  Crotonoyl-CoA <=> (S)-3-Hydroxybutanoyl-CoA. (S)-3-Hydroxybutanoyl-CoA <=> Crotonoyl-CoA + H2O (R03026, EC 4.2.1.17). Catalysed by 3-hydroxyacyl-CoA dehydrogenase / enoyl-CoA hydratase / 3-hydroxybutyryl-CoA epimerase: fadJ (AT746_06300); 3-hydroxyacyl-CoA dehydrogenase / enoyl-CoA hydratase / 3-hydroxybutyryl-CoA epimerase / enoyl-CoA isomerase: fadB (AT746_18385).
  (S)-3-Hydroxybutanoyl-CoA <=> Acetoacetyl-CoA. (S)-3-Hydroxybutanoyl-CoA + NAD+ <=> Acetoacetyl-CoA + NADH + H+ (R01975, EC 1.1.1.35). Catalysed by 3-hydroxyacyl-CoA dehydrogenase / enoyl-CoA hydratase / 3-hydroxybutyryl-CoA epimerase: fadJ; 3-hydroxyacyl-CoA dehydrogenase / enoyl-CoA hydratase / 3-hydroxybutyryl-CoA epimerase / enoyl-CoA isomerase: fadB.
  (S)-3-Hydroxybutanoyl-CoA <=> (R)-3-Hydroxybutanoyl-CoA (R03276, EC 5.1.2.3). Catalysed by 3-hydroxyacyl-CoA dehydrogenase / enoyl-CoA hydratase / 3-hydroxybutyryl-CoA epimerase: fadJ; 3-hydroxyacyl-CoA dehydrogenase / enoyl-CoA hydratase / 3-hydroxybutyryl-CoA epimerase / enoyl-CoA isomerase: fadB.
  Poly-beta-hydroxybutyrate <=> (R)-3-((R)-3-Hydroxybutanoyloxy)butanoate. Poly-beta-hydroxybutyrate + H2O <=> Poly[(R)-3-hydroxybutanoate]x + (R)-3-((R)-3-Hydroxybutanoyloxy)butanoate (R05118, EC 3.1.1.75). Catalysed by poly(3-hydroxybutyrate) depolymerase: AT746_08120.
  Glutaconyl-1-CoA => Crotonoyl-CoA. Glutaconyl-1-CoA <=> Crotonoyl-CoA + CO2 (R03028, EC 1.3.8.6, 7.2.4.5). Catalysed by carboxybiotin decarboxylase: AT746_13580.

This pathway is Butanoate metabolism - Lacimicrobium alkaliphilum.
KEGG pathway lal00650
Class: Metabolism > Carbohydrate metabolism

[Modules complete in this genome]
  GABA (gamma-Aminobutyrate) shunt (M00027)
